Chromatin organisation > chromatin structure > structure modulation > regulatory factor (DEK)
Pisum sativum, MapMan bin assignment (PLAZA 5.0)

Identifier: 12.1.4.1
Parent bin: Chromatin organisation > chromatin structure > structure modulation

Genes assigned to this bin (4):
Psat5g168800, Psat2g007560, Psat5g269800, Psat5g052560
